DTTP biosynthesis in Corynebacterium falsenii

Class: Pyrimidine metabolism. Proteins placed by automatic annotation (unreviewed entries).

Member: thymidylate synthase (EC 2.1.1.45). Genes: thyA (D3M95_08795, A0A418Q5U0)
  dUMP + (6R)-5,10-methylene-5,6,7,8-tetrahydrofolate = 7,8-dihydrofolate + dTMP [RHEA:12104]
Member: thymidylate synthase (FAD) (EC 2.1.1.148). Genes: thyX (D3M95_04650, A0A418Q8U6)
  dUMP + (6R)-5,10-methylene-5,6,7,8-tetrahydrofolate + NADPH + H(+) = dTMP + (6S)-5,6,7,8-tetrahydrofolate + NADP(+) [RHEA:29043]
